Pathway: Folate biosynthesis - Parabacteroides sp. CT06
KEGG pathway parc00790
Organism: Parabacteroides sp. CT06 (Prokaryotes > Bacteria > Bacteroidota > Parabacteroides)
Projected from a reference pathway through KEGG orthologs, so not all of it need apply to this organism.
Class: Metabolism > Metabolism of cofactors and vitamins

Tetrahydrofolate biosynthesis, GTP => THF (module M00126, complete in this genome):
(1) GTP => Formamidopyrimidine nucleoside triphosphate. GTP + H2O <=> Formamidopyrimidine nucleoside triphosphate (R00428, EC 3.5.4.16). Catalysed by GTP cyclohydrolase IA: folE (CI960_19700).
(2) Formamidopyrimidine nucleoside triphosphate => 2,5-Diaminopyrimidine nucleoside triphosphate. Formamidopyrimidine nucleoside triphosphate + H2O <=> 2,5-Diaminopyrimidine nucleoside triphosphate + Formate (R05046, EC 3.5.4.16). Catalysed by GTP cyclohydrolase IA: folE.
(3) 2,5-Diaminopyrimidine nucleoside triphosphate <=> 2,5-Diamino-6-(5'-triphosphoryl-3',4'-trihydroxy-2'-oxopentyl)-amino-4-oxopyrimidine (R05048, EC 3.5.4.16). Catalysed by GTP cyclohydrolase IA: folE.
(4) 2,5-Diamino-6-(5'-triphosphoryl-3',4'-trihydroxy-2'-oxopentyl)-amino-4-oxopyrimidine => 7,8-Dihydroneopterin 3'-triphosphate. 7,8-Dihydroneopterin 3'-triphosphate + H2O <=> 2,5-Diamino-6-(5'-triphosphoryl-3',4'-trihydroxy-2'-oxopentyl)-amino-4-oxopyrimidine (R04639, EC 3.5.4.16). Catalysed by GTP cyclohydrolase IA: folE.
(5) 7,8-Dihydroneopterin 3'-triphosphate => Dihydroneopterin phosphate. Reaction R04638. No gene is listed for this step.
(6) Dihydroneopterin phosphate => 7,8-Dihydroneopterin. Reaction R04621. No gene is listed for this step.
  Alternative to steps 5-6: 7,8-Dihydroneopterin 3'-triphosphate => 7,8-Dihydroneopterin. 7,8-Dihydroneopterin 3'-triphosphate + 3 H2O <=> 7,8-Dihydroneopterin + 3 Orthophosphate (R04620, EC 3.1.3.1). Catalysed by alkaline phosphatase: CI960_08245, CI960_22160.
(7) 7,8-Dihydroneopterin => 6-(Hydroxymethyl)-7,8-dihydropterin. 7,8-Dihydroneopterin <=> Glycolaldehyde + 6-(Hydroxymethyl)-7,8-dihydropterin (R03504, EC 4.1.2.25). Catalysed by 7,8-dihydroneopterin aldolase/epimerase/oxygenase: folB (CI960_03130).
(8) 6-(Hydroxymethyl)-7,8-dihydropterin => 6-Hydroxymethyl-7,8-dihydropterin diphosphate. ATP + 6-(Hydroxymethyl)-7,8-dihydropterin <=> AMP + 6-Hydroxymethyl-7,8-dihydropterin diphosphate (R03503, EC 2.7.6.3). Catalysed by 2-amino-4-hydroxy-6-hydroxymethyldihydropteridine diphosphokinase: CI960_11505, folK (CI960_18235).
(9) From the product of step 7: 6-(Hydroxymethyl)-7,8-dihydropterin => Dihydropteroate. 6-(Hydroxymethyl)-7,8-dihydropterin + 4-Aminobenzoate <=> Dihydropteroate + H2O (R03066, EC 2.5.1.15). Catalysed by dihydropteroate synthase: folP (CI960_22930).
(10) From the product of step 8: 6-Hydroxymethyl-7,8-dihydropterin diphosphate => Dihydropteroate. 6-Hydroxymethyl-7,8-dihydropterin diphosphate + 4-Aminobenzoate <=> Diphosphate + Dihydropteroate (R03067, EC 2.5.1.15). Catalysed by dihydropteroate synthase: folP.
(11) Dihydropteroate => Dihydrofolate. ATP + Dihydropteroate + L-Glutamate <=> ADP + Orthophosphate + Dihydrofolate (R02237, EC 6.3.2.12, 6.3.2.17). Catalysed by dihydrofolate synthase / folylpolyglutamate synthase: CI960_07545.
(12) Dihydrofolate <=> Tetrahydrofolate. Tetrahydrofolate + NAD+ <=> Dihydrofolate + NADH + H+ (R00936, EC 1.5.1.3). Catalysed by dihydrofolate reductase: CI960_01880. Alternatively: Tetrahydrofolate + NADP+ <=> Dihydrofolate + NADPH + H+ (R00939, EC 1.5.1.3). Catalysed by dihydrofolate reductase: CI960_01880.

PreQ1 biosynthesis, GTP => 7-Aminomethyl-7-deazaguanine (module M00988, complete in this genome):
(1) GTP => Formamidopyrimidine nucleoside triphosphate. Reaction R00428 (folE), as in step 1 of module M00126.
(2) Formamidopyrimidine nucleoside triphosphate => 2,5-Diaminopyrimidine nucleoside triphosphate. Reaction R05046 (folE), as in step 2 of module M00126.
(3) 2,5-Diaminopyrimidine nucleoside triphosphate => 2,5-Diamino-6-(5'-triphosphoryl-3',4'-trihydroxy-2'-oxopentyl)-amino-4-oxopyrimidine. Reaction R05048 (folE), as in step 3 of module M00126.
(4) 2,5-Diamino-6-(5'-triphosphoryl-3',4'-trihydroxy-2'-oxopentyl)-amino-4-oxopyrimidine => 7,8-Dihydroneopterin 3'-triphosphate. Reaction R04639 (folE), as in step 4 of module M00126.
(5) 7,8-Dihydroneopterin 3'-triphosphate => 6-Carboxy-5,6,7,8-tetrahydropterin. 7,8-Dihydroneopterin 3'-triphosphate + H2O <=> 6-Carboxy-5,6,7,8-tetrahydropterin + Acetaldehyde + Triphosphate (R09959, EC 4.1.2.50). Catalysed by 6-pyruvoyltetrahydropterin/6-carboxytetrahydropterin synthase: CI960_10665.
(6) 6-Carboxy-5,6,7,8-tetrahydropterin => 7-Carboxy-7-carbaguanine. 6-Carboxy-5,6,7,8-tetrahydropterin <=> 7-Carboxy-7-carbaguanine + Ammonia (R10002, EC 4.3.99.3). Catalysed by 7-carboxy-7-deazaguanine synthase: CI960_10670.
(7) 7-Carboxy-7-carbaguanine => 7-Cyano-7-carbaguanine. 2 ATP + Ammonia + 7-Carboxy-7-carbaguanine <=> 2 AMP + 2 Diphosphate + 7-Cyano-7-carbaguanine (R09978, EC 6.3.4.20). Catalysed by 7-cyano-7-deazaguanine synthase: queC (CI960_02715).
(8) 7-Cyano-7-carbaguanine => 7-Aminomethyl-7-carbaguanine. 7-Aminomethyl-7-carbaguanine + 2 NADP+ <=> 7-Cyano-7-carbaguanine + 2 NADPH + 2 H+ (R07605, EC 1.7.1.13). Catalysed by 7-cyano-7-deazaguanine reductase: CI960_02720.

Further reactions:
  GTP => 2,5-Diamino-6-(5-phospho-D-ribosylamino)pyrimidin-4(3H)-one. GTP + 4 H2O <=> Formate + 2,5-Diamino-6-(5-phospho-D-ribosylamino)pyrimidin-4(3H)-one + 2 Orthophosphate (R00425, EC 3.5.4.25). Catalysed by 3,4-dihydroxy 2-butanone 4-phosphate synthase / GTP cyclohydrolase II: CI960_00510.
  7,8-Dihydroneopterin 3'-triphosphate => 6-Pyruvoyltetrahydropterin. 7,8-Dihydroneopterin 3'-triphosphate <=> 6-Pyruvoyltetrahydropterin + Triphosphate (R04286, EC 4.2.3.12). Catalysed by 6-pyruvoyltetrahydropterin/6-carboxytetrahydropterin synthase: CI960_10665.
  7,8-Dihydroneopterin => 7,8-Dihydroxanthopterin. 7,8-Dihydroneopterin + Oxygen <=> 7,8-Dihydroxanthopterin + Formate + Glycolaldehyde (R11037, EC 1.13.11.81). Catalysed by 7,8-dihydroneopterin aldolase/epimerase/oxygenase: folB.
  7,8-Dihydroneopterin <=> 7,8-Dihydromonapterin (R11073, EC 5.1.99.8). Catalysed by 7,8-dihydroneopterin aldolase/epimerase/oxygenase: folB.
  Dihydrofolate <=> Folate. Dihydrofolate + NAD+ <=> Folate + NADH + H+ (R02235, EC 1.5.1.3). Catalysed by dihydrofolate reductase: CI960_01880.
  Folate => Tetrahydrofolate. Tetrahydrofolate + 2 NAD+ <=> Folate + 2 NADH + 2 H+ (R00937, EC 1.5.1.3). Catalysed by dihydrofolate reductase: CI960_01880.
  Tetrahydrofolate <=> THF-L-glutamate. ATP + Tetrahydrofolate + L-Glutamate <=> ADP + Orthophosphate + THF-L-glutamate (R00942, EC 6.3.2.17). Catalysed by dihydrofolate synthase / folylpolyglutamate synthase: CI960_07545.
  Folate => Tetrahydrofolate. Tetrahydrofolate + 2 NADP+ <=> Folate + 2 NADPH + 2 H+ (R00940, EC 1.5.1.3). Catalysed by dihydrofolate reductase: CI960_01880.
  Dihydrofolate <=> Folate. Dihydrofolate + NADP+ <=> Folate + NADPH + H+ (R02236, EC 1.5.1.3). Catalysed by dihydrofolate reductase: CI960_01880.
  7,8-Dihydrobiopterin => Tetrahydrobiopterin. Tetrahydrobiopterin + NADP+ <=> 7,8-Dihydrobiopterin + NADPH + H+ (R11765, EC 1.5.1.3). Catalysed by dihydrofolate reductase: CI960_01880.
  Chorismate => 4-Amino-4-deoxychorismate. Chorismate + L-Glutamine <=> 4-Amino-4-deoxychorismate + L-Glutamate (R01716, EC 2.6.1.85). Catalysed by para-aminobenzoate synthetase component I: CI960_09585.
  4-Amino-4-deoxychorismate => 4-Aminobenzoate. 4-Amino-4-deoxychorismate <=> 4-Aminobenzoate + Pyruvate (R05553, EC 4.1.3.38). Catalysed by 4-amino-4-deoxychorismate lyase: CI960_09580.
  THF-polyglutamate <=> THF-polyglutamate. ATP + THF-polyglutamate(n) + L-Glutamate <=> ADP + Orthophosphate + THF-polyglutamate(n+1) (R04241, EC 6.3.2.17). Catalysed by dihydrofolate synthase / folylpolyglutamate synthase: CI960_07545.

Modules complete in this genome:
  Tetrahydrofolate biosynthesis, GTP => THF (M00126)
  PreQ1 biosynthesis, GTP => 7-Aminomethyl-7-deazaguanine (M00988)
